AMP biosynthesis via de novo pathway in Thermoplasma volcanium GSS1

Class: Purine metabolism. Proteins placed by automatic annotation (unreviewed entries).

Sub-pathway: AMP from IMP
Step 2 of 2: adenylosuccinate lyase (EC 4.3.2.2). Genes: TVG1053296 (Q979Y2)
  (2S)-2-[5-amino-1-(5-phospho-beta-D-ribosyl)imidazole-4-carboxamido]succinate = 5-amino-1-(5-phospho-beta-D-ribosyl)imidazole-4-carboxamide + fumarate [RHEA:23920]
  N(6)-(1,2-dicarboxyethyl)-AMP = fumarate + AMP [RHEA:16853]
